Organism: Digitaria exilis
Source: MapMan bin assignment (PLAZA 5.0)

Genes assigned to this bin (3):
- Dexi7A01G0009280
- Dexi7A01G0009290
- Dexi7B01G0010180

MapMan bin: Cell cycle organisation > DNA replication > telomere replication > telomerase ribonucleoprotein complex > associated component POT
Identifier: 13.2.5.1.2
Parent bin: Cell cycle organisation > DNA replication > telomere replication > telomerase ribonucleoprotein complex
